A KEGG organism pathway
Organism: Thermococcus argininiproducens (Prokaryotes > Archaea > Methanobacteriota > Thermococcus)
Projected from a reference pathway through KEGG orthologs, so not all of it need apply to this organism.

Genes:
* K1720_05845: amino acid racemase [K01779; EC 5.1.1.13]

Name of this pathway: Nonribosomal peptide structures - Thermococcus argininiproducens
KEGG pathway thei01054
Class: Metabolism > Metabolism of terpenoids and polyketides
